Organism: Terricaulis silvestris 0127 4, genome GCF_009792355.1 (Alphaproteobacteria); 6 of 10 orthologous groups of one pathway present.

- ThrA, Homoserine dehydrogenase (COG0460; EC 1.1.1.3): DSM104635_RS14565 (WP_158766904.1, 827 aa)
- MetC, Cystathionine gamma-synthase (COG0626; EC 2.5.1.48): DSM104635_RS13900 (WP_158766779.1, 385 aa), DSM104635_RS14570 (WP_158766905.1, 386 aa)
- MET2, Homoserine O-acetyltransferase (COG2021; EC 2.3.1.31): DSM104635_RS14385 (WP_158766870.1, 380 aa), DSM104635_RS14575 (WP_158766906.1, 323 aa)
- MetH1, Methionine synthase I (cobalamin-dependent), methyltransferase domain (COG0646; EC 2.1.1.13): DSM104635_RS14465 (WP_158766886.1, 353 aa)
- MetH2, Methionine synthase I, cobalamin-binding domain (COG1410; EC 2.1.1.13): DSM104635_RS14460 (WP_158766885.1, 924 aa)
- MetK, S-adenosylmethionine synthetase (COG0192; EC 2.5.1.6): DSM104635_RS18870 (WP_158767742.1, 406 aa)
Not found in this genome: MetA (COG1897), MET17 (COG2873), MetE (COG0620), MetK2 (COG1812)

Pathway or system: Methionine biosynthesis.
